Organism: Azospirillum ramasamyi. Proteins placed by automatic annotation (unreviewed entries).

Sub-pathway: malonyl-CoA from acetyl-CoA
Step 1 of 1: biotin carboxylase (EC 6.3.4.14). Genes: accC (DM194_03515, A0A2U9S6Z6)
  N(6)-biotinyl-L-lysyl-[protein] + hydrogencarbonate + ATP = N(6)-carboxybiotinyl-L-lysyl-[protein] + ADP + phosphate + H(+) [RHEA:13501]
Step 1 of 1: acetyl-CoA carboxytransferase (EC 2.1.3.15). Genes: accA (DM194_10085, A0A2U9S6U1), accD (DM194_11295, A0A2U9SAP0)
  N(6)-carboxybiotinyl-L-lysyl-[protein] + acetyl-CoA = N(6)-biotinyl-L-lysyl-[protein] + malonyl-CoA [RHEA:54728]

Pathway: malonyl-CoA biosynthesis (lipid metabolism) in Azospirillum ramasamyi.
